Organism: Bacillus aerolatus. Proteins placed by automatic annotation (unreviewed entries).

Sub-pathway: D-ribose 5-phosphate from beta-D-ribopyranose
Step 1 of 2: D-ribose pyranase (EC 5.4.99.62). Genes: rbsD (F9802_07310, A0A6I1FH07)
  beta-D-ribopyranose = beta-D-ribofuranose [RHEA:25432]
Step 2 of 2: ribokinase (EC 2.7.1.15). Genes: rbsK (F9802_07315, A0A6I1FH56)
  D-ribose + ATP = D-ribose 5-phosphate + ADP + H(+) [RHEA:13697]

Pathway: D-ribose degradation (carbohydrate metabolism) in Bacillus aerolatus.
